AMP biosynthesis via salvage pathway in Candidatus Sedimenticola endophacoides

Class: Purine metabolism. Proteins placed by automatic annotation (unreviewed entries).

Sub-pathway: AMP from ADP
Step 1 of 1: adenylate kinase (EC 2.7.4.3). Genes: adk (B0D84_00520, A0A657Q139)
  AMP + ATP = 2 ADP [RHEA:12973]
